# Bacterial secretion system - Bradymonas sediminis
KEGG pathway bsed03070
Organism: Bradymonas sediminis (Prokaryotes > Bacteria > Deltaproteobacteria > Bradymonas)
Projected from a reference pathway through KEGG orthologs, so not all of it need apply to this organism.
Only part of this genome's gene assignments is listed here.
Class: Environmental Information Processing > Membrane transport

[Genes]
* gspD (DN745_00470): general secretion pathway protein D [K02453]
* gspE (DN745_00475): type II secretion system protein GspE [K02454; EC 7.4.2.8]
* DN745_09705: type II/IV secretion system protein [K02454; EC 7.4.2.8]
* gspF (DN745_00480): general secretion pathway protein F [K02455]
* DN745_16660: preprotein translocase subunit SecA [K03070; EC 7.4.2.8]
* secD (DN745_09455): preprotein translocase subunit SecD [K03072]
* secE (DN745_17995): preprotein translocase subunit SecE [K03073]
* secF (DN745_09460): preprotein translocase subunit SecF [K03074]
* secG (DN745_08945): preprotein translocase subunit SecG [K03075]
* DN745_01105: preprotein translocase subunit SecY [K03076]
* DN745_17305: hypothetical protein [K03076]
* DN745_04040: signal recognition particle protein [K03106; EC 3.6.5.4]
* DN745_06475: signal recognition particle-docking protein FtsY [K03110]
* tatC (DN745_16720): sec-independent protein translocase protein TatC [K03118]
* yajC (DN745_09450): preprotein translocase subunit YajC [K03210]
* DN745_03325: EscN/YscN/HrcN family type III secretion system ATPase [K03224; EC 7.4.2.8]
* DN745_13625: hypothetical protein [K12340]
